# Coenzyme metabolism > molybdenum cofactor biosynthesis > molybdopterin biosynthesis

Organism: Oryza sativa Kitaake
Source: MapMan bin assignment (PLAZA 5.0)

Coenzyme metabolism > molybdenum cofactor biosynthesis > molybdopterin biosynthesis > sulphurylase (CNX5) (2):
- OsKitaake02g191200
- OsKitaake02g373300

Coenzyme metabolism > molybdenum cofactor biosynthesis > molybdopterin biosynthesis > molybdopterin synthase complex (2):
OsKitaake02g033200 OsKitaake02g208900

Identifier: 7.1.2
Parent bin: Coenzyme metabolism > molybdenum cofactor biosynthesis
Child terms with annotated genes: Coenzyme metabolism > molybdenum cofactor biosynthesis > molybdopterin biosynthesis > sulphurylase (CNX5) (2); Coenzyme metabolism > molybdenum cofactor biosynthesis > molybdopterin biosynthesis > molybdopterin synthase complex (2)
